Organism: Flavobacterium indicum GPTSA100-9 = DSM 17447. Proteins placed by automatic annotation (unreviewed entries).

Sub-pathway: adenosylcobalamin from cob(II)yrinate a,c-diamide
Step 2 of 7: corrinoid adenosyltransferase (EC 2.5.1.17). Genes: KQS_06450 (H8XPH6)
  2 cob(II)alamin + reduced [electron-transfer flavoprotein] + 2 ATP = 2 adenosylcob(III)alamin + 2 triphosphate + oxidized [electron-transfer flavoprotein] + 3 H(+) [RHEA:28671]
  2 cob(II)yrinate a,c diamide + reduced [electron-transfer flavoprotein] + 2 ATP = 2 adenosylcob(III)yrinate a,c-diamide + 2 triphosphate + oxidized [electron-transfer flavoprotein] + 3 H(+) [RHEA:11528]
Step 5 of 7: adenosylcobinamide-phosphate guanylyltransferase (EC 2.7.7.62); adenosylcobinamide kinase (EC 2.7.1.156). Genes: cobU (KQS_04595, H8XUA7)
  adenosylcob(III)inamide phosphate + GTP + H(+) = adenosylcob(III)inamide-GDP + diphosphate [RHEA:22712]
  adenosylcob(III)inamide + GTP = adenosylcob(III)inamide phosphate + GDP + H(+) [RHEA:15765]
  adenosylcob(III)inamide + ATP = adenosylcob(III)inamide phosphate + ADP + H(+) [RHEA:15769]
Step 7 of 7: adenosylcobinamide-GDP ribazoletransferase (EC 2.7.8.26). Genes: cobS (KQS_04615, H8XUB1)
  alpha-ribazole + adenosylcob(III)inamide-GDP = adenosylcob(III)alamin + GMP + H(+) [RHEA:16049]
  alpha-ribazole 5'-phosphate + adenosylcob(III)inamide-GDP = adenosylcob(III)alamin 5'-phosphate + GMP + H(+) [RHEA:23560]

Pathway: adenosylcobalamin biosynthesis (cofactor biosynthesis) in Flavobacterium indicum GPTSA100-9 = DSM 17447.
